Organism: Vescimonas fastidiosa. Proteins placed by automatic annotation (unreviewed entries).

Sub-pathway: L-glutamate 5-semialdehyde from L-glutamate
Step 1 of 2: glutamate 5-kinase (EC 2.7.2.11). Genes: proB (MM35RIKEN_01100, A0A810PM94)
  L-glutamate + ATP = L-glutamyl 5-phosphate + ADP [RHEA:14877]
Step 2 of 2: glutamate-5-semialdehyde dehydrogenase (EC 1.2.1.41). Genes: proA (MM35RIKEN_01090, A0A810PV16)
  L-glutamate 5-semialdehyde + phosphate + NADP(+) = L-glutamyl 5-phosphate + NADPH + H(+) [RHEA:19541]

Sub-pathway: L-proline from L-glutamate 5-semialdehyde
Step 1 of 1: pyrroline-5-carboxylate reductase (EC 1.5.1.2). Genes: proC (MM35RIKEN_07630, A0A810PZI1)
  L-proline + NAD(+) = (S)-1-pyrroline-5-carboxylate + NADH + 2 H(+) [RHEA:14105]
  L-proline + NADP(+) = (S)-1-pyrroline-5-carboxylate + NADPH + 2 H(+) [RHEA:14109]

Pathway: L-proline biosynthesis (amino-acid biosynthesis) in Vescimonas fastidiosa.
